RNA processing > messenger ribonucleoparticle (mRNP) export > TREX-2 mRNP trafficking complex > component DSS1/Sem1
Brachypodium distachyon, MapMan bin assignment (PLAZA 5.0)

Identifier: 16.10.2.4
Parent bin: RNA processing > messenger ribonucleoparticle (mRNP) export > TREX-2 mRNP trafficking complex

Genes assigned to this bin (1):
- LOC100822740 (protein DELETION OF SUV3 SUPPRESSOR 1(I))
